MapMan bin: External stimuli response > symbiont > arbuscule branching
Species: Oryza sativa Japonica Group
Database: MapMan bin assignment (MapMan store resource 541)
Identifier: 26.10.2
Parent bin: External stimuli response > symbiont
Child terms with annotated genes: External stimuli response > symbiont > arbuscule branching > GRAS transcription factor (RAM1) (1); External stimuli response > symbiont > arbuscule branching > RAM1-dependent transcription factor (WRI5) (2); External stimuli response > symbiont > arbuscule branching > transcription factor (RAD1) (2)

External stimuli response > symbiont > arbuscule branching > GRAS transcription factor (RAM1) (1):
LOC107276343

External stimuli response > symbiont > arbuscule branching > RAM1-dependent transcription factor (WRI5) (2):
- LOC107275689 (AP2-like ethylene-responsive transcription factor PLT1)
- LOC107276031 (AP2-like ethylene-responsive transcription factor At1g16060)

External stimuli response > symbiont > arbuscule branching > transcription factor (RAD1) (2):
LOC107276343 LOC_Os01g67650
